Pathway: Oxidative phosphorylation - Gynuella sunshinyii
KEGG pathway gsn00190
Organism: Gynuella sunshinyii (Prokaryotes > Bacteria > other Gammaproteobacteria > Gynuella)
Derived from the reference map by orthology, which does not show that the pathway is active here.
Class: Metabolism > Energy metabolism

Reactions:
* Succinate + Quinone => Fumarate + Hydroquinone. Quinone + Succinate <=> Hydroquinone + Fumarate (R02164, EC 1.3.5.1). Catalysed by succinate dehydrogenase flavoprotein subunit: YC6258_03332; succinate dehydrogenase iron-sulfur subunit: YC6258_03333; succinate dehydrogenase cytochrome b subunit: YC6258_03330; succinate dehydrogenase membrane anchor subunit: YC6258_03331; succinate dehydrogenase flavoprotein subunit: YC6258_04247; succinate dehydrogenase iron-sulfur subunit: YC6258_04246; succinate dehydrogenase subunit C: YC6258_04245; succinate dehydrogenase subunit D: YC6258_04244.

Other genes on the map:
* YC6258_04929: NADH dehydrogenase, FAD-containing subunit [K03885; EC 1.6.5.9]
* YC6258_01949: rieske Fe-S protein [K00411; EC 7.1.1.8]
* YC6258_01950: cytochrome b subunit of the bc complex [K00412]
* YC6258_01951: cytochrome c1 [K00413]
* YC6258_00732: polyprenyltransferase (cytochrome oxidase assembly factor) [K02257; EC 2.5.1.141]
* YC6258_00727: heme/copper-type cytochrome/quinol oxidase, subunit 3 [K02276; EC 7.1.1.9]
* YC6258_00725: heme/copper-type cytochrome/quinol oxidase, subunit 1 [K02274; EC 7.1.1.9]
* YC6258_00724: heme/copper-type cytochrome/quinol oxidase, subunit 2 [K02275; EC 7.1.1.9]
* YC6258_00726: cytochrome oxidase assembly factor [K02258]
* YC6258_00731: uncharacterized protein required for cytochrome oxidase assembly [K02259; EC 1.17.99.9]
* YC6258_02569: cbb3-type cytochrome oxidase, subunit 1 [K00404; EC 7.1.1.9]
* YC6258_02568: cbb3-type cytochrome oxidase, cytochrome c subunit [K00405]
* YC6258_02567: cbb3-type cytochrome oxidase, subunit 3 [K00407]
* YC6258_02566: cytochrome c, mono- and diheme variant [K00406]
* YC6258_01399: cytochrome bd-type quinol oxidase, subunit 1 [K00425; EC 7.1.1.7]
* YC6258_05886: cytochrome bd-type quinol oxidase, subunit 1 [K00425; EC 7.1.1.7]
* YC6258_01400: cytochrome bd-type quinol oxidase, subunit 2 [K00426; EC 7.1.1.7]
* YC6258_05887: cytochrome bd-type quinol oxidase, subunit 2 [K00426; EC 7.1.1.7]
* YC6258_05888: putative outer membrane lipoprotein [K00424; EC 7.1.1.7]
* YC6258_03663: signal transduction histidine kinase [K08738]
* YC6258_00748: F0F1-type ATP synthase, alpha subunit [K02111; EC 7.1.2.2, 7.2.2.1]
* YC6258_00750: F0F1-type ATP synthase, beta subunit [K02112; EC 7.1.2.2, 7.2.2.1]
* YC6258_00749: F0F1-type ATP synthase, gamma subunit [K02115]
* YC6258_00747: F0F1-type ATP synthase, delta subunit (mitochondrial oligomycin sensitivity protein) [K02113]
* YC6258_00751: F0F1-type ATP synthase, epsilon subunit (mitochondrial delta subunit) [K02114]
* YC6258_00744: F0F1-type ATP synthase, subunit a [K02108]
* YC6258_00746: F0F1-type ATP synthase, subunit b [K02109]
* YC6258_00745: F0F1-type ATP synthase, subunit c/Archaeal/vacuolar-type H+-ATPase, subunit K [K02110]
* YC6258_02372: inorganic pyrophosphatase [K01507; EC 3.6.1.1]
* YC6258_05690: polyphosphate kinase [K00937; EC 2.7.4.1]

Modules complete in this genome:
* Fumarate reductase, prokaryotes (M00150)
* Cytochrome c oxidase, cbb3-type (M00156)
* Cytochrome bd ubiquinol oxidase (M00153)
* Succinate dehydrogenase, prokaryotes (M00149)
* Cytochrome bc1 complex respiratory unit (M00151)
* Cytochrome c oxidase, prokaryotes (M00155)
* F-type ATPase, prokaryotes and chloroplasts (M00157)
